phaeogem Undaria pinnatifida: NADPH repair (prokaryotes)
Organism: Undaria pinnatifida
4 reactions and 3 genes.

1. RXN-20456
   NADPH + H2O → (R)-NADPHX  (cytosol)

2. (6R)-6beta-hydroxy-1,4,5,6-tetrahydronicotinamide-adenine-dinucleotide-phosphate 6-epimerase (RXN-13142)
   (R)-NADPHX → (S)-NADPHX  (cytosol)
   Genes: (UNPIN0004CG0770) or (UNPIN0518CG0030)

3. (6S)-6beta-hydroxy-1,4,5,6-tetrahydronicotinamide-adenine-dinucleotide-phosphate hydro-lyase (ADP-hydrolysing; NADPH-forming) (RXN-13141)
   (S)-NADPHX + ADP → NADPH + AMP + phosphate + H+  (cytosol)
   Genes: UNPIN0040CG0050

4. RXN-20457
   NADPH + H2O → (S)-NADPHX  (cytosol)

Genes: UNPIN0040CG0050, UNPIN0004CG0770, UNPIN0518CG0030